Organism: Anhinga rufa. Proteins placed by automatic annotation (unreviewed entries).

Sub-pathway: hypotaurine from L-cysteine
Step 1 of 2: cysteine dioxygenase (EC 1.13.11.20). Genes: Cdo1 (ANHRUF_R08182, A0A7L3GN13)
  L-cysteine + O2 = 3-sulfino-L-alanine + H(+) [RHEA:20441]

Pathway: taurine biosynthesis (organosulfur biosynthesis) in Anhinga rufa.
